D-alanine biosynthesis in Planktothrix serta PCC 8927

Class: Amino-acid biosynthesis. Proteins placed by automatic annotation (unreviewed entries).

Sub-pathway: D-alanine from L-alanine
Step 1 of 1: alanine racemase (EC 5.1.1.1). Genes: alr (PL8927_900183, A0A7Z9C574)
  L-alanine = D-alanine [RHEA:20249]
